Fatty acids biosynthesis in Coriobacterium glomerans PW2

Genome GCF_000195315.1 (Actinomycetota); 3 of 15 orthologous groups present.

- FabG, 3-oxoacyl-[acyl-carrier-protein] reductase (COG1028; EC 1.1.1.100): CORGL_RS02755 (WP_013708398.1, 260 aa), CORGL_RS07890 (WP_013709376.1, 266 aa), CORGL_RS08570 (WP_013709509.1, 272 aa)
- FadB, 3-hydroxyacyl-CoA dehydrogenase (COG1250; EC 1.1.1.35): CORGL_RS03025 (WP_013708450.1, 315 aa)
- AcpP, Acyl carrier protein (COG0236): CORGL_RS05375 (WP_013708904.1, 80 aa)
Not found in this genome: AccA (COG0825), AccB (COG0511), AccC (COG0439), AccD (COG0777), FabD (COG0331), FabH (COG0332), FabA (COG0764), FabI (COG0623), FabB (COG0304), PaaJ (COG0183), CaiD (COG1024), CaiA (COG1960)
